RNA processing > RNA homeostasis > NMD Nonsense-Mediated Decay > SMG1C protein kinase complex > component SMG9
Oryza sativa Japonica Group, MapMan bin assignment (MapMan store resource 541)

Identifier: 16.4.6.2.3
Parent bin: RNA processing > RNA homeostasis > NMD Nonsense-Mediated Decay > SMG1C protein kinase complex

Genes assigned to this bin (1):
- LOC4339915 (uncharacterized LOC4339915)
